Organism: Zea mays Il14H
Source: MaizeGDB_E2P2_Il14H E2P2 pathway table (computationally predicted pathway/genome database)

Steps:
1. butan-1-ol + acetyl-CoA => butyl acetate + coenzyme A (EC 2.3.1.84)
   enzyme: alcohol O-acetyltransferase, encoded by Zm00028ab072050, Zm00028ab277580, Zm00028ab386960, Zm00028ab415340, Zm00028ab415350, Zm00028ab442730
2. benzyl alcohol + benzoyl-CoA => benzyl benzoate + coenzyme A (EC 2.3.1.196)
   enzyme: benzyl alcohol O-benzoyltransferase, encoded by Zm00028ab025630, Zm00028ab026010, Zm00028ab026050, Zm00028ab045120, Zm00028ab090470, Zm00028ab115260, Zm00028ab171870, Zm00028ab181520, Zm00028ab233770, Zm00028ab284300, Zm00028ab389410, Zm00028ab397060, Zm00028ab397080
3. benzoyl-CoA + butan-1-ol => butyl benzoate + coenzyme A (EC 2.3.1.84)
   no enzyme is linked to this step in the database
4. propanoyl-CoA + butan-1-ol => butyl propanoate + coenzyme A (EC 2.3.1.84)
   no enzyme is linked to this step in the database
5. acetyl-CoA + propan-1-ol => propyl acetate + coenzyme A (EC 2.3.1.84)
   no enzyme is linked to this step in the database
6. propanoyl-CoA + ethanol => ethyl propanoate + coenzyme A (EC 2.3.1.84)
   no enzyme is linked to this step in the database
7. benzoyl-CoA + propan-1-ol => propyl benzoate + coenzyme A (EC 2.3.1.84)
   no enzyme is linked to this step in the database

Genes (19): Zm00028ab072050, Zm00028ab277580, Zm00028ab386960, Zm00028ab415340, Zm00028ab415350, Zm00028ab442730, Zm00028ab025630, Zm00028ab026010, Zm00028ab026050, Zm00028ab045120, Zm00028ab090470, Zm00028ab115260, Zm00028ab171870, Zm00028ab181520, Zm00028ab233770, Zm00028ab284300, Zm00028ab389410, Zm00028ab397060, Zm00028ab397080

Pathway name: volatile esters biosynthesis (during fruit ripening)

Identifier: PWY-6801
Synonyms: ethylene-stimulated fruit ester biosynthesis
Pathway class: Metabolic Clusters; Phenylpropanoid Derivative Biosynthesis
Expected taxonomic range: Viridiplantae
Expected taxonomic range: Viridiplantae
References: PMID 21450321, 9177311, 20189207

Summary (from the reference record of this pathway):
The plant hormone ethylene plays an important role in the fruit ripening stages of climacteric fruits. It triggers the formation of complex sets of flavor and aroma volatiles at specific stages of fruit ripening [PMID 9177311]. In kiwi fruits, volatile esters are formed by the action of acyltransferases belonging to BAHD (benzyl alcohol-acetyl-, anthocyanin-O-hydroxy-cinnamoyl-, anthranilate-N-hydroxycinnamoyl/benzoyl-, deacetyl-vindoline) superfamily. The BAHD proteins use Coenzyme A (CoA)-thioesters as acyl donors, and one sub group of alcohol acyltransferases produce volatile esters that are associated with fruity aroma. The alcohol acylation of ripening specific acyltransferases was molecularly analyzed [PMID 21450321]. The fruit ester profiles of the kiwifruit cultivars reach peak levels at the soft end of their eating firmness stage [PMID 9177311]. Methylsulfanyl alkanoate and benzoate esters are part of the volatile profiles of kiwifruit [PMID 20189207]. ethanol is the major alcohol detected in kiwi cultivars and nearly 50% of volatile esters are ethyl esters. About this pathway The changes of volatile profiles in response to ethylene is well researched, and the above pathway documents the volatile ester formation during specific fruit ripening stages. The substrate preferences of the alcohol acyltransferase (AAT) was analyzed and found to be variable in the AAT transcripts of kiwifruit. AT16 possessed benzoyl-CoA:alcohol O-acyltransferase activity and AT9 has an acetyl-CoA:alcohol O-acyltransferase activity. Although ethanol is the main alcohol in ripe kiwifruit, AT16 and AT9 were more reactive with n-butanol as compared to ethanol [PMID 21450321].
